Translation factors in Thermodesulfomicrobium WS

Genome GCF_027925145.1 (Thermodesulfobacteriota); 12 of 21 orthologous groups present.

- TufA, Translation elongation factor EF-Tu, a GTPase (COG0050): QMF81_RS00915 (WP_281751139.1, 397 aa)
- Pth, Peptidyl-tRNA hydrolase (COG0193; EC 3.1.1.29): QMF81_RS10780 (WP_281750806.1, 197 aa)
- PrfA, Protein chain release factor RF1 (COG0216): QMF81_RS01015 (WP_281751166.1, 353 aa)
- Efp, Translation elongation factor P (EF-P)/translation initiation factor 5A (eIF-5A) (COG0231): QMF81_RS04520 (WP_281752434.1, 185 aa)
- Tsf, Translation elongation factor EF-Ts (COG0264): QMF81_RS02090 (WP_281751572.1, 267 aa)
- InfC, Translation initiation factor IF-3 (COG0290): QMF81_RS03395 (WP_281752919.1, 174 aa)
- InfA, Translation initiation factor IF-1 (COG0361): QMF81_RS08870 (WP_281750445.1, 72 aa)
- FusA, Translation elongation factor EF-G, a GTPase (COG0480): QMF81_RS00920 (WP_281751141.1, 690 aa), QMF81_RS02160 (WP_281751595.1, 686 aa), QMF81_RS06465 (WP_281749923.1, 661 aa)
- InfB, Translation initiation factor IF-2, a GTPase (COG0532): QMF81_RS10045 (WP_281750667.1, 903 aa)
- PrfB, Protein chain release factor PrfB (COG1186): QMF81_RS05720 (WP_281749770.1, 371 aa)
- SelB, Selenocysteine-specific translation elongation factor SelB (COG3276): QMF81_RS08200 (WP_281750320.1, 634 aa)
- PrfC, Peptide chain release factor RF-3 (COG4108): QMF81_RS03630 (WP_281752105.1, 532 aa)
Not found in this genome: SUI1 (COG0023), SUI2 (COG1093), GCD2 (COG1184), eRF1 (COG1503), GCD7 (COG1601), TIF6 (COG1976), EFB1 (COG2092), TEF1 (COG5256), GCD11 (COG5257)
